# External stimuli response > pathogen > pattern-triggered immunity (PTI) network > bacterial elicitor response > FLS2-BAK1 flagellin receptor complex > flagellin receptor protein kinase component (FLS2)

Organism: Trifolium pratense
Source: MapMan bin assignment (PLAZA 5.0)

Genes assigned to this bin (1):
- TPR.G4892

Identifier: 26.9.1.1.1.1
Parent bin: External stimuli response > pathogen > pattern-triggered immunity (PTI) network > bacterial elicitor response > FLS2-BAK1 flagellin receptor complex
